Pathway: Integrated stress response (ISR) signaling pathway - Caldicellulosiruptor owensensis
KEGG pathway cow04156
Organism: Caldicellulosiruptor owensensis (Prokaryotes > Bacteria > other Bacillota > Caldicellulosiruptor)
The steps and any description are KEGG's general ones. This genome's genes are matched to them by orthology.
Class: Cellular Processes > Cell growth and death

[Genes]
* Calow_R0024: tRNA-Met [K14230]
* Calow_R0025: tRNA-Met [K14230]
* Calow_R0042: tRNA-Met [K14230]
* Calow_1329: chaperone protein DnaK [K04043]
* Calow_1827: chaperonin GroEL [K04077; EC 5.6.1.7]
